Organism: Hirondellea gigas. Proteins placed by automatic annotation (unreviewed entries).

Other members. Genes: A0A2P2IA86, A0A6A7G2R7, A0A6A7G452

Pathway: phospholipid metabolism (lipid metabolism) in Hirondellea gigas.
